Tetrahydrofolate interconversion in Methylotuvimicrobium buryatense

Class: One-carbon metabolism. Proteins placed by automatic annotation (unreviewed entries).

Member: glycine hydroxymethyltransferase (EC 2.1.2.1). Genes: glyA (EQU24_04560, A0A4P9UM35)
  (6R)-5,10-methylene-5,6,7,8-tetrahydrofolate + glycine + H2O = (6S)-5,6,7,8-tetrahydrofolate + L-serine [RHEA:15481]
Member: methylenetetrahydrofolate reductase (NADH) (EC 1.5.1.54); methylenetetrahydrofolate reductase [NAD(P)H] (EC 1.5.1.20). Genes: metF (EQU24_00540, A0A4P9UKQ3)
  (6S)-5-methyl-5,6,7,8-tetrahydrofolate + NAD(+) = (6R)-5,10-methylene-5,6,7,8-tetrahydrofolate + NADH + H(+) [RHEA:19821]
Member: formate--tetrahydrofolate ligase (EC 6.3.4.3). Genes: fhs (EQU24_04555, A0A4P9UK56)
  (6S)-5,6,7,8-tetrahydrofolate + formate + ATP = (6R)-10-formyltetrahydrofolate + ADP + phosphate [RHEA:20221]
Member: methenyltetrahydrofolate cyclohydrolase (EC 3.5.4.9); methylenetetrahydrofolate dehydrogenase (NADP(+)) (EC 1.5.1.5). Genes: folD (EQU24_06365, A0A4P9UQN3)
  (6R)-5,10-methenyltetrahydrofolate + H2O = (6R)-10-formyltetrahydrofolate + H(+) [RHEA:23700]
  (6R)-5,10-methylene-5,6,7,8-tetrahydrofolate + NADP(+) = (6R)-5,10-methenyltetrahydrofolate + NADPH [RHEA:22812]
